Type IV secretion system in Pectobacterium parmentieri SCC3193

Genome GCF_000260925.1 (Gammaproteobacteria); 9 of 18 orthologous groups present.

- VirB1, Type IV secretion system lytic transglycosylase VirB1 (COG6031): W5S_RS07960 (WP_014699376.1, 221 aa), W5S_RS17085 (WP_014701063.1, 216 aa)
- VirB3, Type IV secretion system core protein VirB3 (COG3702): W5S_RS07950 (WP_014699374.1, 915 aa)
- VirB4, Type IV secretion system ATPase VirB4 (COG3451): W5S_RS07330 (WP_014699245.1, 954 aa), W5S_RS07950 (WP_014699374.1, 915 aa), W5S_RS16980 (WP_014701041.1, 941 aa)
- VirB6, Type IV secretion/DNA transfer system core protein VirB6, VirB6//TrbL family (COG3704): W5S_RS07935 (WP_014699371.1, 346 aa), W5S_RS11305 (WP_014699994.1, 321 aa)
- VirB8, Type IV secretion/DNA transfer system core protein VirB8 (COG3736): W5S_RS07925 (WP_014699369.1, 227 aa)
- VirB9, Type IV secretion/DNA transfer system protein VirB9/TraO/TrbG/CagX (COG3504): W5S_RS07920 (WP_014699368.1, 296 aa)
- VirB10, Type IV secretion/DNA transfer system protein VirB10/TraF (COG2948): W5S_RS07915 (WP_014699367.1, 405 aa)
- VirB11, Type IV secretion system ATPase VirB11/Archaellum biosynthesis ATPase ArlI/FlaI (COG0630): W5S_RS07910 (WP_014699366.1, 338 aa)
- VirD4, Type IV secretion/DNA transfer system ATPase VirD4/TraG/TraD (COG3505): W5S_RS07400 (WP_014699260.1, 719 aa), W5S_RS07895 (WP_014699363.1, 620 aa)
Not found in this genome: VirB2 (COG3838), VirB5 (COG6032), VirB7 (COG6033), VirD2 (COG3843), VirJ (COG3946), TraF (COG4959), TrbD (COG5268), TrbF (COG3701), TrbL (COG3846)
